Organism: Branchiostoma belcheri. Proteins placed by automatic annotation (unreviewed entries).

Sub-pathway: glutaryl-CoA from L-lysine
Step 1 of 6: saccharopine dehydrogenase (NADP(+), L-lysine-forming) (EC 1.5.1.8); saccharopine dehydrogenase (NAD(+), L-glutamate-forming) (EC 1.5.1.9). Genes: LOC109477241 (A0A6P4ZW72)
  L-saccharopine + NADP(+) + H2O = L-lysine + 2-oxoglutarate + NADPH + H(+) [RHEA:19373]
  L-saccharopine + NAD(+) + H2O = (S)-2-amino-6-oxohexanoate + L-glutamate + NADH + H(+) [RHEA:24520]

Not placed at a step:
Other members. Genes: LOC109472242 (A0A6P4Z8M1)

Pathway: L-lysine degradation via saccharopine pathway (amino-acid degradation) in Branchiostoma belcheri.
